# Valine, leucine and isoleucine biosynthesis - Sporomusa silvacetica
KEGG pathway ssid00290
Organism: Sporomusa silvacetica (Prokaryotes > Bacteria > other Bacillota > Sporomusa)
Projected from a reference pathway through KEGG orthologs, so not all of it need apply to this organism.
Only part of this genome's gene assignments is listed here.
Class: Metabolism > Amino acid metabolism

[Valine/isoleucine biosynthesis, pyruvate => valine / 2-oxobutanoate => isoleucine (module M00019, complete in this genome)]
1. Pyruvate => (S)-2-Acetolactate. (S)-2-Acetolactate + CO2 <=> 2 Pyruvate (R00226, EC 2.2.1.6). Catalysed by acetolactate synthase I/II/III large subunit: ilvB_1 (SPSIL_048050), ilvB_2 (SPSIL_053200); acetolactate synthase I/III small subunit: ilvH_1 (SPSIL_048040), ilvH_2 (SPSIL_053260).
2. (S)-2-Acetolactate <=> 3-Hydroxy-3-methyl-2-oxobutanoic acid (R05071, EC 1.1.1.86). Catalysed by ketol-acid reductoisomerase: ilvC (SPSIL_053250).
3. 3-Hydroxy-3-methyl-2-oxobutanoic acid <=> (R)-2,3-Dihydroxy-3-methylbutanoate. (R)-2,3-Dihydroxy-3-methylbutanoate + NADP+ <=> 3-Hydroxy-3-methyl-2-oxobutanoic acid + NADPH + H+ (R04440, EC 1.1.1.86). Catalysed by ketol-acid reductoisomerase: ilvC.
- Alternative to steps 2-3: (S)-2-Acetolactate => (R)-2,3-Dihydroxy-3-methylbutanoate. (R)-2,3-Dihydroxy-3-methylbutanoate + NADP+ <=> (S)-2-Acetolactate + NADPH + H+ (R04439, EC 1.1.1.86). Catalysed by ketol-acid reductoisomerase: ilvC.
4. (R)-2,3-Dihydroxy-3-methylbutanoate => 3-Methyl-2-oxobutanoic acid. (R)-2,3-Dihydroxy-3-methylbutanoate <=> 3-Methyl-2-oxobutanoic acid + H2O (R04441, EC 4.2.1.9). Catalysed by dihydroxy-acid dehydratase: ilvD_1 (SPSIL_000240), ilvD_2 (SPSIL_007080), ilvD_3 (SPSIL_007200), ilvD_4 (SPSIL_007230).
5. 3-Methyl-2-oxobutanoic acid => L-Valine. L-Valine + 2-Oxoglutarate <=> 3-Methyl-2-oxobutanoic acid + L-Glutamate (R01214, EC 2.6.1.42). Catalysed by branched-chain amino acid aminotransferase: ilvK (SPSIL_004770), ilvE_1 (SPSIL_019490), ilvE_2 (SPSIL_034840).
6. New starting compound: 2-Oxobutanoate => (S)-2-Aceto-2-hydroxybutanoate. Pyruvate + 2-Oxobutanoate <=> (S)-2-Aceto-2-hydroxybutanoate + CO2 (R08648, EC 2.2.1.6). Catalysed by acetolactate synthase I/II/III large subunit: ilvB_1, ilvB_2; acetolactate synthase I/III small subunit: ilvH_1, ilvH_2.
7. (S)-2-Aceto-2-hydroxybutanoate <=> (R)-3-Hydroxy-3-methyl-2-oxopentanoate (R05069, EC 1.1.1.86). Catalysed by ketol-acid reductoisomerase: ilvC.
8. (R)-3-Hydroxy-3-methyl-2-oxopentanoate <=> (R)-2,3-Dihydroxy-3-methylpentanoate. (R)-2,3-Dihydroxy-3-methylpentanoate + NADP+ <=> (R)-3-Hydroxy-3-methyl-2-oxopentanoate + NADPH + H+ (R05068, EC 1.1.1.86). Catalysed by ketol-acid reductoisomerase: ilvC.
9. (R)-2,3-Dihydroxy-3-methylpentanoate => (S)-3-Methyl-2-oxopentanoic acid. (R)-2,3-Dihydroxy-3-methylpentanoate <=> (S)-3-Methyl-2-oxopentanoic acid + H2O (R05070, EC 4.2.1.9). Catalysed by dihydroxy-acid dehydratase: ilvD_1, ilvD_2, ilvD_3, ilvD_4.
10. (S)-3-Methyl-2-oxopentanoic acid => L-Isoleucine. L-Isoleucine + 2-Oxoglutarate <=> (S)-3-Methyl-2-oxopentanoic acid + L-Glutamate (R02199, EC 2.6.1.42). Catalysed by branched-chain amino acid aminotransferase: ilvK, ilvE_1, ilvE_2.

[Leucine biosynthesis, 2-oxoisovalerate => 2-oxoisocaproate (module M00432, complete in this genome)]
1. 3-Methyl-2-oxobutanoic acid + Acetyl-CoA => alpha-Isopropylmalate. alpha-Isopropylmalate + CoA <=> Acetyl-CoA + 3-Methyl-2-oxobutanoic acid + H2O (R01213, EC 2.3.3.13). Catalysed by 2-isopropylmalate synthase: leuA_1 (SPSIL_049740), leuA_3 (SPSIL_053240).
2. alpha-Isopropylmalate <=> (2R,3S)-3-Isopropylmalate. alpha-Isopropylmalate <=> 2-Isopropylmaleate + H2O (R03968, EC 4.2.1.33). Catalysed by 3-isopropylmalate/(R)-2-methylmalate dehydratase large subunit: leuC_2 (SPSIL_018620), dmdA (SPSIL_053230); 3-isopropylmalate/(R)-2-methylmalate dehydratase small subunit: dmdB_1 (SPSIL_018630), dmdB_2 (SPSIL_053220). Then: (2R,3S)-3-Isopropylmalate <=> 2-Isopropylmaleate + H2O (R04001, EC 4.2.1.33). Catalysed by 3-isopropylmalate/(R)-2-methylmalate dehydratase large subunit: leuC_2, dmdA; 3-isopropylmalate/(R)-2-methylmalate dehydratase small subunit: dmdB_1, dmdB_2.
3. (2R,3S)-3-Isopropylmalate => 4-Methyl-2-oxopentanoate. (2R,3S)-3-Isopropylmalate + NAD+ <=> (2S)-2-Isopropyl-3-oxosuccinate + NADH + H+ (R04426, EC 1.1.1.85). Catalysed by 3-isopropylmalate dehydrogenase: leuB (SPSIL_053210). Then: 4-Methyl-2-oxopentanoate + CO2 <=> (2S)-2-Isopropyl-3-oxosuccinate (R01652). Non-enzymatic.

[Isoleucine biosynthesis, pyruvate => 2-oxobutanoate (module M00535, partly present)]
1. Pyruvate => (R)-2-Methylmalate. Reaction R07399.
2. (R)-2-Methylmalate => 2-Methylmaleate. (R)-2-Methylmalate <=> 2-Methylmaleate + H2O (R03896, EC 4.2.1.35). Catalysed by 3-isopropylmalate/(R)-2-methylmalate dehydratase large subunit: leuC_2, dmdA; 3-isopropylmalate/(R)-2-methylmalate dehydratase small subunit: dmdB_1, dmdB_2.
3. 2-Methylmaleate => D-erythro-3-Methylmalate. 2-Methylmaleate + H2O <=> D-erythro-3-Methylmalate (R03898, EC 4.2.1.35). Catalysed by 3-isopropylmalate/(R)-2-methylmalate dehydratase large subunit: leuC_2, dmdA; 3-isopropylmalate/(R)-2-methylmalate dehydratase small subunit: dmdB_1, dmdB_2.
4. D-erythro-3-Methylmalate => 2-Oxobutanoate. 2-Oxobutanoate + CO2 + NADH + H+ <=> D-erythro-3-Methylmalate + NAD+ (R00994, EC 1.1.1.85). Catalysed by 3-isopropylmalate dehydrogenase: leuB.

[Further reactions]
- L-Threonine => 2-Oxobutanoate. L-Threonine <=> 2-Oxobutanoate + Ammonia (R00996, EC 4.3.1.19). Catalysed by threonine dehydratase: tdcB_1 (SPSIL_045620), tdcB_2 (SPSIL_056190).
- L-Leucine <=> 4-Methyl-2-oxopentanoate. L-Leucine + 2-Oxoglutarate <=> 4-Methyl-2-oxopentanoate + L-Glutamate (R01090, EC 2.6.1.42). Catalysed by branched-chain amino acid aminotransferase: ilvK, ilvE_1, ilvE_2.

[Modules complete in this genome]
- Valine/isoleucine biosynthesis, pyruvate => valine / 2-oxobutanoate => isoleucine (M00019)
- Isoleucine biosynthesis, threonine => 2-oxobutanoate => isoleucine (M00570)
- Leucine biosynthesis, 2-oxoisovalerate => 2-oxoisocaproate (M00432)
